Organism: Candidatus Arsenophonus lipoptenae CB, genome GCF_001534665.1 (Gammaproteobacteria); 1 of 10 orthologous groups of one pathway present.

- MetK, S-adenosylmethionine synthetase (COG0192; EC 2.5.1.6): AUT07_RS01550 (WP_066283284.1, 384 aa)
  L-methionine + ATP + H2O = S-adenosyl-L-methionine + phosphate + diphosphate
Not found in this genome: ThrA (COG0460), MetA (COG1897), MetC (COG0626), MET2 (COG2021), MET17 (COG2873), MetE (COG0620), MetH1 (COG0646), MetH2 (COG1410), MetK2 (COG1812)

Pathway or system: Methionine biosynthesis.
